Coenzyme A biosynthesis in Candidatus Wolbachia massiliensis

Class: Cofactor biosynthesis. Proteins placed by automatic annotation (unreviewed entries).

Sub-pathway: CoA from (R)-pantothenate
Step 4 of 5: pantetheine-phosphate adenylyltransferase (EC 2.7.7.3). Genes: coaD (ID128_05105, A0A7L7YLQ6)
  (R)-4'-phosphopantetheine + ATP + H(+) = 3'-dephospho-CoA + diphosphate [RHEA:19801]
Step 5 of 5: dephospho-CoA kinase (EC 2.7.1.24). Genes: coaE (ID128_05665, A0A7L7YME5)
  3'-dephospho-CoA + ATP = ADP + CoA + H(+) [RHEA:18245]
